# DNA replication - Candidatus Cytomitobacter indipagum
KEGG pathway cip03030
Organism: Candidatus Cytomitobacter indipagum (Prokaryotes > Bacteria > Alphaproteobacteria > Cytomitobacter)
Projected from a reference pathway through KEGG orthologs, so not all of it need apply to this organism.
Only part of this genome's gene assignments is listed here.
Class: Genetic Information Processing > Replication and repair

## Genes
ligA (FZC35_01675): DNA ligase (NAD+) [K01972; EC 6.5.1.2]
dnaG (FZC35_01980): DNA primase [K02316; EC 2.7.7.101]
dnaE (FZC35_00530): DNA polymerase III subunit alpha [K02337; EC 2.7.7.7]
dnaN (FZC35_00880): DNA polymerase III subunit beta [K02338; EC 2.7.7.7]
dnaQ (FZC35_02455): DNA polymerase III subunit epsilon [K02342; EC 2.7.7.7]
dnaX (FZC35_02515): DNA polymerase III subunit gamma/tau [K02343; EC 2.7.7.7]
ssb (FZC35_00805): single-strand DNA-binding protein [K03111]
rnhA (FZC35_02600): ribonuclease HI [K03469; EC 3.1.26.4]
